A KEGG organism pathway
Organism: Megalopta genalis (Eukaryotes > Animals > Insects > Hymenoptera)
The steps and any description are KEGG's general ones. This genome's genes are matched to them by orthology.

Reaction sequence 1
1) Ethanolamine => Ethanolamine phosphate. ATP + Ethanolamine <=> ADP + Ethanolamine phosphate (R01468, EC 2.7.1.82). Catalysed by ethanolamine kinase: eas (117218458).
2) Ethanolamine phosphate => CDP-ethanolamine. CTP + Ethanolamine phosphate <=> Diphosphate + CDP-ethanolamine (R02038, EC 2.7.7.14). Catalysed by ethanolamine-phosphate cytidylyltransferase: Pect (117225951).
3) CDP-ethanolamine => Phosphatidylethanolamine. CDP-ethanolamine + 1,2-Diacyl-sn-glycerol <=> CMP + Phosphatidylethanolamine (R02057, EC 2.7.8.1). Catalysed by ethanolaminephosphotransferase: 117221050; choline/ethanolamine phosphotransferase: bbc (117229227).

Reaction sequence 2 (genes listed for only part of it)
1) Choline => Choline phosphate. Reaction R01021. No gene is listed for this step.
2) Choline phosphate => CDP-choline. CTP + Choline phosphate <=> Diphosphate + CDP-choline (R01890, EC 2.7.7.15). Catalysed by choline-phosphate cytidylyltransferase: 117223767.
3) CDP-choline => Phosphatidylcholine. CDP-choline + 1,2-Diacyl-sn-glycerol <=> CMP + Phosphatidylcholine (R01321, EC 2.7.8.2). Catalysed by choline/ethanolamine phosphotransferase: bbc.

Reaction sequence 3 (genes listed for only part of it)
1) Phosphatidate => CDP-diacylglycerol. CTP + Phosphatidate <=> Diphosphate + CDP-diacylglycerol (R01799, EC 2.7.7.41). Catalysed by phosphatidate cytidylyltransferase: Cds (117219952).
2) CDP-diacylglycerol => Phosphatidylserine. Reaction R01800. No gene is listed for this step.
3) Phosphatidylserine => Phosphatidylethanolamine. Phosphatidylserine <=> Phosphatidylethanolamine + CO2 (R02055, EC 4.1.1.65). Catalysed by phosphatidylserine decarboxylase: Pisd (117225720).

Further reactions
* Choline => Acetylcholine. Acetyl-CoA + Choline <=> CoA + Acetylcholine (R01023, EC 2.3.1.6). Catalysed by choline O-acetyltransferase: ChAT (117229688).
* Acetylcholine => Choline. Acetylcholine + H2O <=> Choline + Acetate (R01026, EC 3.1.1.7). Catalysed by acetylcholinesterase: AChE-2 (117220982), 117225352.
* Phosphatidylcholine => Phosphatidate. Phosphatidylcholine + H2O <=> Phosphatidate + Choline (R01310, EC 3.1.4.4). Catalysed by phospholipase D1/2: Pld (117223851); phospholipase D3/4: 117221748.
* Phosphatidate => 1,2-Diacyl-sn-glycerol. Phosphatidate + H2O <=> 1,2-Diacyl-sn-glycerol + Orthophosphate (R02239, EC 3.1.3.4). Catalysed by phospholipid phosphatase: 117219421, wun (117225650); phosphatidate phosphatase LPIN: Lpin (117223358); diacylglycerol diphosphate phosphatase / phosphatidate phosphatase: 117221112, 117228231.
* 1,2-Diacyl-sn-glycerol => Phosphatidate. ATP + 1,2-Diacyl-sn-glycerol <=> ADP + Phosphatidate (R02240, EC 2.7.1.107). Catalysed by diacylglycerol kinase (ATP): rdgA (117217376), 117219905, Dgkepsilon (117222723), 117222751.
* Phosphatidylcholine => 1-Acyl-sn-glycero-3-phosphocholine. Phosphatidylcholine + H2O <=> 1-Acyl-sn-glycero-3-phosphocholine + Fatty acid (R01315, EC 3.1.1.4). Catalysed by secretory phospholipase A2: 117221362, 117222090, 117224215, GXIVsPLA2 (117226337); calcium-independent phospholipase A2: iPLA2-VIA (117226073).
* 1-Acyl-sn-glycero-3-phosphocholine => Phosphatidylcholine. Acyl-CoA + 1-Acyl-sn-glycero-3-phosphocholine <=> CoA + Phosphatidylcholine (R01318, EC 2.3.1.23). Catalysed by lysophosphatidylcholine acyltransferase / lyso-PAF acetyltransferase: LPCAT (117221792); lysophospholipid acyltransferase 5: nes (117219165).
* 1-Acyl-sn-glycero-3-phosphocholine => sn-Glycero-3-phosphocholine. 1-Acyl-sn-glycero-3-phosphocholine + H2O <=> sn-Glycero-3-phosphocholine + Fatty acid (R02746, EC 3.1.1.5). Catalysed by lysophospholipase III: 117229137; lysophospholipid hydrolase: sws (117228527).
* sn-Glycero-3-phosphocholine => sn-Glycerol 3-phosphate + Choline. sn-Glycero-3-phosphocholine + H2O <=> Choline + sn-Glycerol 3-phosphate (R01030, EC 3.1.4.2). Catalysed by glycerophosphocholine phosphodiesterase GPCPD1: 117218680.
* sn-Glycerol 3-phosphate <=> Glycerone phosphate. sn-Glycerol 3-phosphate + NAD+ <=> Glycerone phosphate + NADH + H+ (R00842, EC 1.1.1.8). Catalysed by glycerol-3-phosphate dehydrogenase (NAD+): Gpdh1 (117219193), 117219194.
* Glycerone phosphate => Acylglycerone phosphate. Acyl-CoA + Glycerone phosphate <=> CoA + Acylglycerone phosphate (R01013, EC 2.3.1.42). Catalysed by glyceronephosphate O-acyltransferase: Dhap-at (117227589).
* 1-Acyl-sn-glycerol 3-phosphate => Phosphatidate. Phosphatidate + CoA <=> 1-Acyl-sn-glycerol 3-phosphate + Acyl-CoA (R02241, EC 2.3.1.51). Catalysed by lysophosphatidate acyltransferase: Agpat1 (117221178); lysocardiolipin and lysophospholipid acyltransferase: 117221161; lysophospholipid acyltransferase 1/2: oys (117223004); lysophosphatidic acid acyltransferase / lysophosphatidylinositol acyltransferase: 117217718.
* sn-Glycerol 3-phosphate <=> Glycerone phosphate. sn-Glycerol 3-phosphate + FAD <=> Glycerone phosphate + FADH2 (R00848, EC 1.1.5.3). Catalysed by glycerol-3-phosphate dehydrogenase: Gpo1 (117226812).
* sn-Glycerol 3-phosphate => 1-Acyl-sn-glycerol 3-phosphate. sn-Glycerol 3-phosphate + Acyl-CoA <=> 1-Acyl-sn-glycerol 3-phosphate + CoA (R00851, EC 2.3.1.15). Catalysed by glycerol-3-phosphate O-acyltransferase 1/2: mino (117218145); glycerol-3-phosphate O-acyltransferase 3/4: Gpat4 (117219533).
* Phosphatidylcholine => Phosphatidylserine. Phosphatidylcholine + L-Serine <=> Phosphatidylserine + Choline (R07377). Catalysed by phosphatidylserine synthase 1: l(3)77CDf (117229953).
* 2-Acyl-sn-glycero-3-phosphocholine => sn-Glycero-3-phosphocholine. 2-Acyl-sn-glycero-3-phosphocholine + H2O <=> sn-Glycero-3-phosphocholine + Fatty acid (R02747, EC 3.1.1.5). Catalysed by lysophospholipase II: Apt1 (117223302); lysophospholipid hydrolase: sws.
* Phosphatidylethanolamine => Phosphatidate. Phosphatidylethanolamine + H2O <=> Ethanolamine + Phosphatidate (R02051, EC 3.1.4.4). Catalysed by phospholipase D1/2: Pld; phospholipase D3/4: 117221748.
* Phosphatidylethanolamine => Ethanolamine phosphate + 1,2-Diacyl-sn-glycerol. Phosphatidylethanolamine + H2O <=> 1,2-Diacyl-sn-glycerol + Ethanolamine phosphate (R02052, EC 3.1.4.62). Catalysed by sphingomyelin synthase / ceramide phosphoethanolamine synthase / phosphatidylethanolamine phospholipase C: 117223787; ceramide phosphoethanolamine synthase / phosphatidylethanolamine phospholipase C: SMSr (117222850).
* Ethanolamine phosphate => Acetaldehyde. Ethanolamine phosphate + H2O <=> Acetaldehyde + Ammonia + Orthophosphate (R00748, EC 4.2.3.2). Catalysed by ethanolamine-phosphate phospho-lyase: 117226587.
* Phosphatidylethanolamine => 1-Acyl-sn-glycero-3-phosphoethanolamine. Phosphatidylethanolamine + H2O <=> 1-Acyl-sn-glycero-3-phosphoethanolamine + Fatty acid (R02053, EC 3.1.1.4). Catalysed by secretory phospholipase A2: 117221362, 117222090, 117224215, GXIVsPLA2; calcium-independent phospholipase A2: iPLA2-VIA.
* 1-Acyl-sn-glycero-3-phosphoethanolamine => sn-Glycero-3-phosphoethanolamine. 1-Acyl-sn-glycero-3-phosphoethanolamine + H2O <=> Fatty acid + sn-Glycero-3-phosphoethanolamine (R03416, EC 3.1.1.5). Catalysed by lysophospholipid hydrolase: sws.
* sn-Glycero-3-phosphoethanolamine => Ethanolamine + sn-Glycerol 3-phosphate. sn-Glycero-3-phosphoethanolamine + H2O <=> Ethanolamine + sn-Glycerol 3-phosphate (R01470, EC 3.1.4.2). Catalysed by glycerophosphocholine phosphodiesterase GPCPD1: 117218680.
* 1-Acyl-sn-glycero-3-phosphoethanolamine => Phosphatidylethanolamine. Phosphatidylethanolamine + CoA <=> 1-Acyl-sn-glycero-3-phosphoethanolamine + Acyl-CoA (R04480, EC 2.3.1.23). Catalysed by lysophospholipid acyltransferase 5: nes; lysophospholipid acyltransferase 1/2: oys.
* 2-Acyl-sn-glycero-3-phosphoethanolamine => sn-Glycero-3-phosphoethanolamine. 2-Acyl-sn-glycero-3-phosphoethanolamine + H2O <=> Fatty acid + sn-Glycero-3-phosphoethanolamine (R03417, EC 3.1.1.5). Catalysed by lysophospholipase II: Apt1; lysophospholipid hydrolase: sws.
* CDP-diacylglycerol => Phosphatidylglycerophosphate. CDP-diacylglycerol + sn-Glycerol 3-phosphate <=> CMP + Phosphatidylglycerophosphate (R01801, EC 2.7.8.5). Catalysed by CDP-diacylglycerol---glycerol-3-phosphate 3-phosphatidyltransferase: PGS1 (117226212).
* CDP-diacylglycerol + Phosphatidylglycerol => Cardiolipin. Phosphatidylglycerol + CDP-diacylglycerol <=> Cardiolipin + CMP (R02030, EC 2.7.8.41). Catalysed by cardiolipin synthase (CMP-forming): CLS (117224941).
* Monolysocardiolipin => Cardiolipin. Acyl-CoA + Monolysocardiolipin <=> CoA + Cardiolipin (R09037, EC 2.3.1.-). Catalysed by monolysocardiolipin acyltransferase: Taz (117228606); lysocardiolipin and lysophospholipid acyltransferase: 117221161.
* CDP-diacylglycerol => 1-Phosphatidyl-D-myo-inositol. CDP-diacylglycerol + myo-Inositol <=> CMP + 1-Phosphatidyl-D-myo-inositol (R01802, EC 2.7.8.11). Catalysed by CDP-diacylglycerol--inositol 3-phosphatidyltransferase: Pis (117218526).
* 1-Acylglycerophosphoinositol => 1-Phosphatidyl-D-myo-inositol. Acyl-CoA + 1-Acylglycerophosphoinositol <=> CoA + 1-Phosphatidyl-D-myo-inositol (R09034, EC 2.3.1.-). Catalysed by lysocardiolipin and lysophospholipid acyltransferase: 117221161; lysophospholipid acyltransferase 7: frj (117226126); lysophosphatidic acid acyltransferase / lysophosphatidylinositol acyltransferase: 117217718.
* 1-Acyl-sn-glycero-3-phosphoserine => Phosphatidylserine. Acyl-CoA + 1-Acyl-sn-glycero-3-phosphoserine <=> CoA + Phosphatidylserine (R09035, EC 2.3.1.-). Catalysed by lysophospholipid acyltransferase 5: nes; lysophospholipid acyltransferase 1/2: oys.
* 1-Acyl-sn-glycero-3-phosphoglycerol => Phosphatidylglycerol. Acyl-CoA + 1-Acyl-sn-glycero-3-phosphoglycerol <=> CoA + Phosphatidylglycerol (R09036, EC 2.3.1.-). Catalysed by lysophosphatidylcholine acyltransferase / lyso-PAF acetyltransferase: LPCAT; lysocardiolipin and lysophospholipid acyltransferase: 117221161; lysophosphatidylglycerol acyltransferase 1: 117220015.

This pathway is Glycerophospholipid metabolism - Megalopta genalis.
KEGG pathway mgen00564
Class: Metabolism > Lipid metabolism

Modules complete in this genome
* Phosphatidylethanolamine (PE) biosynthesis, ethanolamine => PE (M00092)
